901971 targets
Arabidopsis lyrata, PlantRegMap

Method: promoter motif matches that lie in conserved elements or pass the FunTFBS conservation filter

Targets with a functional binding site (FunTFBS) (38):
901967 471352 485364 952180 312939 487866 478996 473506 943031 923017 487906 919374 927446 486909 929070 480077 487907 932338 477426 928156 907155 947487 330043 323669 483781
915117 481514 915134 490543 894546 930058 318850 479256 906198 492459 949937 492272 312664

Targets with a motif in a conserved element (518):
311286, 311551, 311964, 312224, 312408, 312582, 312620, 312970, 313056, 313480, 315023, 315035, 315042, 315473, 315547, 315784, 316118, 316241, 316788, 316796, 316819, 316941, 317751, 317764, 317971,
318738, 319534, 320067, 320761, 320951, 320982, 322202, 322384, 323007, 323073, 323930, 325325, 325400, 325857, 326244, 326738, 327082, 327776, 327889, 328285, 328749, 328915, 328916, 329509, 329621,
330015, 330667, 331045, 332111, 332329, 332390, 332523, 332565, 333465, 335514, 337119, 337754, 339148, 339396, 339423, 340386, 341449, 343086, 345494, 346362, 346389, 349318, 351206, 352144, 353623,
354244, 355779, 357414, 358061, 358267, 358507, 358729, 358942, 359442, 470051, 470059, 470066, 470081, 470233, 470234, 470656, 470845, 470848, 471329, 471351, 471564, 471668, 471694, 471841, 471958,
472070, 472202, 472216, 472218, 472259, 472404, 472638, 472693, 472801, 472902, 473306, 473339, 473379, 473514, 473556, 473703, 474017, 474279, 474447, 474510, 474658, 474687, 474944, 474974, 475057,
475074, 475101, 475102, 475153, 475309, 475678, 476028, 476102, 476192, 476299, 476300, 476333, 476544, 476570, 476571, 476679, 476765, 476817, 476840, 476881, 476912, 477059, 477291, 477320, 477510,
477563, 477694, 477718, 477755, 477894, 477959, 478009, 478058, 478246, 478282, 478791, 478822, 479224, 479309, 479356, 479436, 479495, 479641, 479673, 479911, 480227, 480266, 480518, 480553, 480560,
481207, 481213, 481300, 481339, 481416, 481432, 481792, 481846, 481927, 482017, 482047, 482339, 482460, 482461, 482470, 482542, 482551, 482724, 482859, 482876, 482899, 483012, 483038, 483192, 483392,
483415, 483602, 483607, 483627, 483690, 483735, 484011, 484032, 484191, 484212, 484370, 484504, 485156, 485240, 485242, 485256, 485410, 485463, 485760, 485877, 485985, 486116, 486205, 486206, 486219,
486318, 486540, 486615, 486635, 486650, 486680, 486720, 486924, 486992, 487428, 487477, 487629, 487696, 487804, 488236, 488330, 488358, 488760, 488820, 488877, 488886, 488888, 488891, 488893, 489037,
489087, 489205, 489590, 489685, 489689, 489733, 489753, 489963, 490276, 490412, 490420, 490561, 490619, 490757, 490856, 490979, 491067, 491070, 491109, 491252, 491408, 491721, 491980, 491981, 492111,
492161, 492228, 492273, 492350, 492664, 492740, 492840, 492927, 493010, 493170, 493476, 493541, 493620, 494201, 494541, 494684, 494707, 494828, 495016, 495066, 495179, 495534, 495589, 495647, 495744,
495917, 495961, 495966, 496200, 496551, 496690, 496882, 497166, 497263, 497264, 887824, 888084, 888226, 888595, 888668, 889984, 890140, 891186, 891509, 892421, 893389, 893998, 895553, 895588, 895935,
897572, 897900, 898078, 898848, 899271, 899731, 900312, 900354, 901241, 901794, 902514, 903082, 903545, 903709, 904129, 905653, 905958, 907392, 907512, 907912, 909169, 909505, 909633, 909736, 910096,
910333, 910368, 911029, 911467, 912755, 913356, 913449, 914016, 915254, 916985, 917668, 917793, 918538, 918726, 919164, 919269, 919625, 919890, 920022, 920787, 920939, 920943, 921163, 921521, 921531,
921869, 922568, 922996, 923181, 923204, 924111, 924128, 924910, 924973, 925035, 925257, 925609, 925648, 925827, 926783, 926881, 926999, 927007, 927083, 927139, 927508, 927520, 927555, 927565, 927596,
927597, 927617, 927721, 927833, 927851, 927852, 928248, 928461, 928962, 929155, 929307, 929350, 929690, 929965, 930537, 930998, 931277, 931346, 931405, 931493, 931988, 931990, 931996, 931998, 932004,
932182, 932470, 933001, 933291, 933658, 933983, 934247, 934248, 934382, 934405, 934847, 934932, 934959, 935260, 935265, 935540, 935775, 936076, 936663, 936893, 937677, 937828, 937985, 938084, 938102,
938177, 938194, 938241, 938658, 938734, 938800, 938877, 939075, 939455, 939472, 939859, 939904, 939971, 940271, 940294, 940659, 940873, 940877, 941038, 941166, 941391, 941545, 941736, 942257, 942358,
942359, 942896, 943587, 943758, 943775, 943791, 943792, 943995, 944131, 944429, 944563, 944576, 944707, 945375, 945524, 945578, 945678, 946000, 946012, 946315, 946890, 947562, 948818, 949390, 949445,
949481, 949747, 949847, 949952, 950270, 950332, 950339, 950526, 950897, 950983, 951254, 951309, 951310, 951366, 951412, 951498, 951500, 951803
